EMBL GEMs Corynebacterium kutscheri DSM 20755: Arginine and proline metabolism
Organism: Corynebacterium kutscheri DSM 20755
19 reactions and 11 genes.
The model file names no subsystems; reactions are grouped by the subsystem or pathway that their identifiers have in BiGG, VMH, KEGG or MetaCyc, so a group may be only a fragment of its pathway.

reaction | equation | compartment | EC | gene rule | PMID
Acetylornithine deacetylase | N2-Acetyl-L-ornithine + H2O → Acetate + Ornithine | cytosol | 3.5.1.16 | WP_046438850.1 | -
Ornithine carbamoyltransferase | Carbamoyl phosphate + Ornithine ⇌ L-Citrulline + H+ + Phosphate | cytosol | 2.1.3.3 | WP_046438360.1 or WP_046439260.1 | -
Argininosuccinate synthase | L-Aspartate + ATP + L-Citrulline → AMP + N(omega)-(L-Arginino)succinate + H+ + Diphosphate | cytosol | 6.3.4.5 | WP_046439264.1 | -
Argininosuccinate lyase | N(omega)-(L-Arginino)succinate ⇌ L-Arginine + Fumarate | cytosol | 4.3.2.1 | WP_046439265.1 | -
Arginine decarboxylase | L-Arginine + H+ → Agmatine + CO2 | cytosol | 4.1.1.19 | - | -
Agmatinase | Agmatine + H2O → Putrescine + Urea | cytosol | 3.5.3.11 | - | -
Putrescine Transaminase | 2-Oxoglutarate + Putrescine → 4-Aminobutanal + L-Glutamate | cytosol | 2.6.1.82 | - | -
N-acetylglutamate synthase | Acetyl-CoA + L-Glutamate → N-Acetyl-L-glutamate + CoA + H+ | cytosol | 2.3.1.1 | - | -
Acetylornithine transaminase | N2-Acetyl-L-ornithine + 2-Oxoglutarate ⇌ N-Acetyl-L-glutamate 5-semialdehyde + L-Glutamate | cytosol | 2.6.1.11 | - | -
N-acetylornithine deacetylase | N-Acetyl-L-glutamate 5-semialdehyde + H2O → Acetate + L-Glutamate 5-semialdehyde | cytosol | - | WP_046438850.1 | -
L-glutamate 5-semialdehyde dehydratase (spontaneous) | L-Glutamate 5-semialdehyde → 1-Pyrroline-5-carboxylate + H+ + H2O | cytosol | - | none (spontaneous) | -
Pyrroline-5-carboxylate reductase | 1-Pyrroline-5-carboxylate + 2 H+ + NADPH → NADP+ + L-Proline | cytosol | 1.5.1.2 | WP_046438563.1 | -
Pyrroline-5-carboxylate reductase(nadh) | 1-Pyrroline-5-carboxylate + 2 H+ + NADH → NAD+ + L-Proline | cytosol | 1.5.99.8 | WP_046438563.1 | -
Glutamate 5-kinase | ATP + L-Glutamate → ADP + L-Glutamate 5-phosphate | cytosol | 2.7.2.11 | WP_046439021.1 | -
Glutamate-5-semialdehyde dehydrogenase | L-Glutamate 5-phosphate + H+ + NADPH → L-Glutamate 5-semialdehyde + NADP+ + Phosphate | cytosol | 1.2.1.41 | WP_046439022.1 | -
Glutamate 5 semialdehyde dehydrogenase | L-Glutamate 5-phosphate + H+ + NADH → L-Glutamate 5-semialdehyde + NAD+ + Phosphate | cytosol | 1.2.1.41 | WP_046439022.1 | -
Carbamoyl-phosphate synthase (glutamine-hydrolysing) | 2 ATP + L-Glutamine + H2O + Bicarbonate → 2 ADP + Carbamoyl phosphate + L-Glutamate + 2 H+ + Phosphate | cytosol | 6.3.5.5 | WP_083966427.1 | -
Succinate-semialdehyde dehydrogenase (NAD) | H2O + NAD+ + Succinic semialdehyde → 2 H+ + NADH + Succinate | cytosol | 1.2.1.24 | WP_046440870.1 | -
Succinate-semialdehyde dehydrogenase (NADP) | H2O + NADP+ + Succinic semialdehyde → 2 H+ + NADPH + Succinate | cytosol | 1.2.1.79 | WP_083966476.1 | -